Serine biosynthesis in Chordicoccus furentiruminis MP1D12

Genome GCF_019355395.1 (Clostridia); 4 of 4 orthologous groups present.

- SerA, Phosphoglycerate dehydrogenase (COG0111; EC 1.1.1.95): G4C92_RS00005 (WP_274940589.1, 387 aa), G4C92_RS09405 (WP_274939607.1, 319 aa), G4C92_RS12915 (WP_274940241.1, 306 aa)
- SerC, Phosphoserine aminotransferase (COG1932; EC 2.6.1.52): G4C92_RS14640 (WP_274940555.1, 362 aa)
- SerB, Phosphoserine phosphatase (COG0560; EC 3.1.3.3): G4C92_RS09105 (WP_274939550.1, 200 aa)
- GlyA, Glycine/serine hydroxymethyltransferase (COG0112; EC 2.1.2.1): G4C92_RS04440 (WP_274941388.1, 412 aa)
